Butanoate metabolism - Podarcis raffonei (Aeolian wall lizard)
KEGG pathway praf00650
Organism: Podarcis raffonei (Aeolian wall lizard) (Eukaryotes > Animals > Reptiles > Squamata)
The steps and any description are KEGG's general ones. This genome's genes are matched to them by orthology.
Class: Metabolism > Carbohydrate metabolism

GABA (gamma-Aminobutyrate) shunt (module M00027, complete in this genome):
1. L-Glutamate => 4-Aminobutanoate. L-Glutamate <=> 4-Aminobutanoate + CO2 (R00261, EC 4.1.1.15). Catalysed by glutamate decarboxylase: 128417873, GAD2 (128424203), GAD1 (128398601).
2. 4-Aminobutanoate <=> Succinate semialdehyde. 4-Aminobutanoate + 2-Oxoglutarate <=> Succinate semialdehyde + L-Glutamate (R01648, EC 2.6.1.19). Catalysed by 4-aminobutyrate aminotransferase / (S)-3-amino-2-methylpropionate transaminase: ABAT (128401375).
3. Succinate semialdehyde => Succinate. Succinate semialdehyde + NAD+ + H2O <=> Succinate + NADH + H+ (R00713, EC 1.2.1.24). Catalysed by succinate-semialdehyde dehydrogenase: ALDH5A1 (128417709).

Ketone body biosynthesis, acetyl-CoA => acetoacetate/3-hydroxybutyrate/acetone (module M00088, partly present):
1. Acetyl-CoA <=> Acetoacetyl-CoA. 2 Acetyl-CoA <=> CoA + Acetoacetyl-CoA (R00238, EC 2.3.1.9). Catalysed by acetyl-CoA C-acetyltransferase: ACAT1 (128412618), ACAT2 (128410709).
2. Acetoacetyl-CoA + Acetyl-CoA => (S)-3-Hydroxy-3-methylglutaryl-CoA. (S)-3-Hydroxy-3-methylglutaryl-CoA + CoA <=> Acetyl-CoA + H2O + Acetoacetyl-CoA (R01978, EC 2.3.3.10). Catalysed by hydroxymethylglutaryl-CoA synthase: HMGCS1 (128423589), HMGCS2 (128415174).
3. (S)-3-Hydroxy-3-methylglutaryl-CoA => Acetoacetate + Acetyl-CoA. (S)-3-Hydroxy-3-methylglutaryl-CoA <=> Acetyl-CoA + Acetoacetate (R01360, EC 4.1.3.4). Catalysed by hydroxymethylglutaryl-CoA lyase: HMGCL (128418772), HMGCLL1 (128410209).
4. Acetoacetate <=> (R)-3-Hydroxybutanoate. (R)-3-Hydroxybutanoate + NAD+ <=> Acetoacetate + NADH + H+ (R01361, EC 1.1.1.30). Catalysed by 3-hydroxybutyrate dehydrogenase: 128413488, 128414929.
5. From the product of step 3: Acetoacetate => Acetone. Reaction R01366. No gene is listed for this step.

Further reactions:
* Acetoacetate <=> Acetoacetyl-CoA. Succinyl-CoA + Acetoacetate <=> Succinate + Acetoacetyl-CoA (R00410, EC 2.8.3.5). Catalysed by 3-oxoacid CoA-transferase: OXCT1 (128423057).
* Acetoacetate => Acetoacetyl-CoA. ATP + Acetoacetate + CoA <=> AMP + Diphosphate + Acetoacetyl-CoA (R01357, EC 6.2.1.16). Catalysed by acetoacetyl-CoA synthetase: AACS (128403511).
* Butanoyl-CoA => Crotonoyl-CoA. Butanoyl-CoA + FAD <=> FADH2 + Crotonoyl-CoA (R01175, EC 1.3.8.1). Catalysed by butyryl-CoA dehydrogenase: ACADS (128403820).
* Butanoic acid => Butanoyl-CoA. ATP + Butanoic acid + CoA <=> AMP + Diphosphate + Butanoyl-CoA (R01176, EC 6.2.1.2). Catalysed by medium-chain acyl-CoA synthetase: 128402161, 128402163, 128402164, 128402165, 128402166, ACSM5 (128402167), 128402169.
* Crotonoyl-CoA <=> (S)-3-Hydroxybutanoyl-CoA. (S)-3-Hydroxybutanoyl-CoA <=> Crotonoyl-CoA + H2O (R03026, EC 4.2.1.17). Catalysed by enoyl-CoA hydratase: ECHS1 (128407765); enoyl-CoA hydratase / 3-hydroxyacyl-CoA dehydrogenase / 3,2-trans-enoyl-CoA isomerase: EHHADH (128414455); enoyl-CoA hydratase / long-chain 3-hydroxyacyl-CoA dehydrogenase: HADHA (128411504).
* (S)-3-Hydroxybutanoyl-CoA <=> Acetoacetyl-CoA. (S)-3-Hydroxybutanoyl-CoA + NAD+ <=> Acetoacetyl-CoA + NADH + H+ (R01975, EC 1.1.1.35). Catalysed by 3-hydroxyacyl-CoA dehydrogenase: HADH (128421278); enoyl-CoA hydratase / 3-hydroxyacyl-CoA dehydrogenase / 3,2-trans-enoyl-CoA isomerase: EHHADH.
* 2-Oxoglutarate => 2-Hydroxyglutarate. 2-Hydroxyglutarate + FAD <=> 2-Oxoglutarate + FADH2 (R03534, EC 1.1.99.2). Catalysed by 2-hydroxyglutarate dehydrogenase: L2HGDH (128411998).

Compounds on the reference map, across all species:
Pyruvate; Acetyl-CoA; L-Glutamate; 2-Oxoglutarate; Succinate; Succinyl-CoA; Fumarate; Methanol; Butanoyl-CoA; Acetoacetate; Acetone; Succinate semialdehyde; Butanoic acid; Acetoacetyl-CoA; 4-Aminobutanoate; (S)-3-Hydroxy-3-methylglutaryl-CoA; (R)-Malate; Diacetyl; (R)-Acetoin; Crotonoyl-CoA; 4-Hydroxybutanoic acid; (R)-3-Hydroxybutanoate; (S)-3-Hydroxybutanoyl-CoA; Maleic acid; Butanal; (S)-Acetoin; Propan-2-ol; Vinylacetyl-CoA; Glutaconyl-1-CoA; Butanoylphosphate; 2-Hydroxyglutarate; (R,R)-Butane-2,3-diol; (S,S)-Butane-2,3-diol; 2-Hydroxyglutaryl-CoA; (R)-3-Hydroxybutanoyl-CoA; (R)-3-((R)-3-Hydroxybutanoyloxy)butanoate; (S)-2-Acetolactate; 1-Butanol; Poly-beta-hydroxybutyrate; 3-Butynoate; 3-Butyn-1-al; 3-Butyn-1-ol; 4-Hydroxybutyryl-CoA; Methyl acetate; meso-2,3-Butanediol; Propane; Butane

Modules complete in this genome:
* GABA (gamma-Aminobutyrate) shunt (M00027)

Related pathways:
* Glycolysis / Gluconeogenesis; Citrate cycle (TCA cycle); Alanine, aspartate and glutamate metabolism; Arginine and proline metabolism; Pyruvate metabolism; Vitamin B6 metabolism
